Isomerases: intramolecular transferases (EC 5.4) in the metabolic network rhea_RICPR of Rickettsia prowazekii (strain Madrid E)

- tRNA pseudouridine(38-40) synthase: uridine(38/39/40) in tRNA <=> pseudouridine(38/39/40) in tRNA [generic compartment 1]. Genes: RP857. EC 5.4.99.12
- 23S rRNA pseudouridine(955/2504/2580) synthase: uridine(955/2504/2580) in 23S rRNA <=> pseudouridine(955/2504/2580) in 23S rRNA [generic compartment 1]. Genes: RP258. EC 5.4.99.24
- tRNA pseudouridine(55) synthase: uridine(55) in tRNA <=> pseudouridine(55) in tRNA [generic compartment 1]. Genes: RP501. EC 5.4.99.25
